AGORA2 Brevibacillus brevis FJAT 0809 GLX: Drug metabolism
Organism: Brevibacillus brevis FJAT 0809 GLX
7 reactions and 13 genes.

1. Dihydrouracil Dehydrogenase (NADP) (5,6-dihydro-fluorouracil) (56DFURADH)
   5,6-Dihydro-5-fluorouracil + NADP+ <-> 5-Fluorouracil + H+ + NADPH  (cytosol)
   Genes: 1129895.3.5575_36.peg

2. Glycerone Phosphate Phosphohydrolase (Fostamatinib) (ALKP_R788e)
   O2 [extracellular space] + R788 (Fostamatinib) [extracellular space] -> CO2 [extracellular space] + H+ [cytosol] + phosphate [cytosol] + R406 [extracellular space]
   Genes: 1129895.3.160.peg

3. Chloramphenicol Microbiota nitroreduction (CAP_NR)
   Chloramphenicol + H+ + NADPH <-> H2O + NADP+ + Nitrosochloramphenicol  (cytosol)
   Genes: 1129895.3.133.peg or 1129895.3.3080.peg or 1129895.3.4576.peg or 1129895.3.4609.peg or 1129895.3.5551.peg

4. Clonazepam Microbiota nitroreduction (CZP_NR)
   Clonazepam + 3 H+ + 3 NADPH <-> 7-Aminoclonazepam + 2 H2O + 3 NADP+  (cytosol)
   Genes: 1129895.3.133.peg or 1129895.3.3080.peg or 1129895.3.4576.peg or 1129895.3.4609.peg or 1129895.3.5551.peg

5. Cytidine Deaminase (Gemcitabine) (DFDCYTDD)
   Gemcitabine + H2O + H+ -> 2,2-Difluorodeoxyuridine + Ammonium  (cytosol)
   Genes: 1129895.3.4504.peg

6. Cytosine Deaminase (5-Fluorocytosine) (FCSND)
   5-Fluorocytosine + H2O + H+ -> 5-Fluorouracil + Ammonium  (cytosol)
   Genes: 1129895.3.2773.peg or 1129895.3.2774.peg or 1129895.3.2775.peg or 1129895.3.442.peg or 1129895.3.452.peg

7. Nitrazepam Microbiota nitroreduction (NZP_NR)
   3 H+ + 3 NADPH + Nitrazepam, Benzalin, Neozepam <-> 7-Amino Nitrozepam + 2 H2O + 3 NADP+  (cytosol)
   Genes: 1129895.3.133.peg or 1129895.3.3080.peg or 1129895.3.4576.peg or 1129895.3.4609.peg or 1129895.3.5551.peg